Protein homeostasis > autophagy > phagophore expansion > ATG8-binding cargo receptor activities
Lotus japonicus, MapMan bin assignment (PLAZA 5.0)

Identifier: 19.3.3.1
Parent bin: Protein homeostasis > autophagy > phagophore expansion
Child terms with annotated genes: Protein homeostasis > autophagy > phagophore expansion > ATG8-binding cargo receptor activities > cargo receptor protein (ATI1/2) (1); Protein homeostasis > autophagy > phagophore expansion > ATG8-binding cargo receptor activities > cargo receptor protein (NBR1) (1); Protein homeostasis > autophagy > phagophore expansion > ATG8-binding cargo receptor activities > cargo receptor protein (ATI3) (3); Protein homeostasis > autophagy > phagophore expansion > ATG8-binding cargo receptor activities > cargo receptor protein (PUX7/8/9/13) (3)

Protein homeostasis > autophagy > phagophore expansion > ATG8-binding cargo receptor activities > cargo receptor protein (ATI1/2) (1):
- Lj1g0025308

Protein homeostasis > autophagy > phagophore expansion > ATG8-binding cargo receptor activities > cargo receptor protein (NBR1) (1):
Lj4g0014353

Protein homeostasis > autophagy > phagophore expansion > ATG8-binding cargo receptor activities > cargo receptor protein (ATI3) (3):
Lj3g0000357, Lj3g0002978, Lj3g0023253

Protein homeostasis > autophagy > phagophore expansion > ATG8-binding cargo receptor activities > cargo receptor protein (PUX7/8/9/13) (3):
Lj4g0010787, Lj2g0016961, Lj3g0008628
